Target: Pdcd10
Organism: Rattus norvegicus (translated from human by orthology)
Evidence: text mining, prediction, high-throughput screens or automatic expansion of pathway diagrams; not curated as such by hand
Identifier: A0A8I6AJ47

Text-mined or predicted regulation:
1. E2f4 regulates transcription of Pdcd10 [HTRIdb, PAZAR, DoRothEA confidence D; PMID 17531812]
2. Transcription factors without a cited paper, each regulates transcription of Pdcd10: A0A8I5ZMQ8, Fos, Foxa1, Hnf4a, Mitf, Runx1, Spi1 [PAZAR, DoRothEA confidence D]; A6IYS9 [HOCOMOCO, ReMap, DoRothEA confidence C]; Six5, Tfap2c [ENCODE-proximal]